A KEGG organism pathway
Organism: Aliarcobacter lanthieri (Prokaryotes > Bacteria > Campylobacterota > Aliarcobacter)
Projected from a reference pathway through KEGG orthologs, so not all of it need apply to this organism.

[Reaction sequence 1 (genes listed for only part of it)]
1) Sulfur-carrier protein => Adenylyl-[sulfur-carrier protein]. Reaction R07459. No gene is listed for this step.
2) Adenylyl-[sulfur-carrier protein] => Thiocarboxy-[sulfur-carrier protein]. [Enzyme]-S-sulfanylcysteine + Adenylyl-[sulfur-carrier protein] + Reduced acceptor <=> AMP + Thiocarboxy-[sulfur-carrier protein] + [Enzyme]-cysteine + Acceptor (R07461, EC 2.8.1.4). Catalysed by tRNA uracil 4-sulfurtransferase: thiI (ALANTH_1500).
3) New starting compound: L-Tyrosine => Iminoglycine. Reaction R10246. No gene is listed for this step.
4) 1-Deoxy-D-xylulose 5-phosphate + Iminoglycine + Thiocarboxy-[sulfur-carrier protein] => 2-[(2R,5Z)-2-Carboxy-4-methylthiazol-5(2H)-ylidene]ethyl phosphate. 1-Deoxy-D-xylulose 5-phosphate + Iminoglycine + Thiocarboxy-[sulfur-carrier protein] <=> 2-[(2R,5Z)-2-Carboxy-4-methylthiazol-5(2H)-ylidene]ethyl phosphate + Sulfur-carrier protein + 2 H2O (R10247, EC 2.8.1.10). Catalysed by thiazole synthase: thiG (ALANTH_0206).
5) 2-[(2R,5Z)-2-Carboxy-4-methylthiazol-5(2H)-ylidene]ethyl phosphate => 2-(2-Carboxy-4-methylthiazol-5-yl)ethyl phosphate. Reaction R09977. No gene is listed for this step.
6) New starting compound: Aminoimidazole ribotide => 4-Amino-2-methyl-5-(phosphooxymethyl)pyrimidine. Aminoimidazole ribotide + S-Adenosyl-L-methionine <=> 4-Amino-2-methyl-5-(phosphooxymethyl)pyrimidine + 5'-Deoxyadenosine + L-Methionine + Formate + CO (R03472, EC 4.1.99.17). Catalysed by phosphomethylpyrimidine synthase: thiC (ALANTH_0143).
7) 4-Amino-2-methyl-5-(phosphooxymethyl)pyrimidine => 4-Amino-5-hydroxymethyl-2-methylpyrimidine diphosphate. ATP + 4-Amino-2-methyl-5-(phosphooxymethyl)pyrimidine <=> ADP + 4-Amino-5-hydroxymethyl-2-methylpyrimidine diphosphate (R04509, EC 2.7.4.7). Catalysed by hydroxymethylpyrimidine/phosphomethylpyrimidine kinase: thiD (ALANTH_1444).
8) 4-Amino-5-hydroxymethyl-2-methylpyrimidine diphosphate + 2-(2-Carboxy-4-methylthiazol-5-yl)ethyl phosphate => Thiamin monophosphate. 4-Amino-5-hydroxymethyl-2-methylpyrimidine diphosphate + 2-(2-Carboxy-4-methylthiazol-5-yl)ethyl phosphate <=> Thiamin monophosphate + Diphosphate + CO2 (R10712, EC 2.5.1.3). Catalysed by thiamine-phosphate pyrophosphorylase: thiE (ALANTH_0492), ALANTH_1966.
9) Thiamin monophosphate => Thiamin diphosphate. ATP + Thiamin monophosphate <=> ADP + Thiamin diphosphate (R00617, EC 2.7.4.16). Catalysed by thiamine-monophosphate kinase: thiL (ALANTH_0734).

[Reaction sequence 2 (genes listed for only part of it)]
1) 5-(2-Hydroxyethyl)-4-methylthiazole => 4-Methyl-5-(2-phosphooxyethyl)thiazole. Reaction R04448. No gene is listed for this step.
2) New starting compound: 4-Amino-5-hydroxymethyl-2-methylpyrimidine => 4-Amino-2-methyl-5-(phosphooxymethyl)pyrimidine. ATP + 4-Amino-5-hydroxymethyl-2-methylpyrimidine <=> ADP + 4-Amino-2-methyl-5-(phosphooxymethyl)pyrimidine (R03471, EC 2.7.1.49). Catalysed by hydroxymethylpyrimidine/phosphomethylpyrimidine kinase: thiD.
3) 4-Amino-2-methyl-5-(phosphooxymethyl)pyrimidine => 4-Amino-5-hydroxymethyl-2-methylpyrimidine diphosphate. Reaction R04509 (thiD), as in step 7 of reaction sequence 1.
4) 4-Amino-5-hydroxymethyl-2-methylpyrimidine diphosphate + 4-Methyl-5-(2-phosphooxyethyl)thiazole => Thiamin monophosphate. 4-Amino-5-hydroxymethyl-2-methylpyrimidine diphosphate + 4-Methyl-5-(2-phosphooxyethyl)thiazole <=> Diphosphate + Thiamin monophosphate (R03223, EC 2.5.1.3). Catalysed by thiamine-phosphate pyrophosphorylase: thiE, ALANTH_1966.

[Further reactions]
Thiamin diphosphate => Thiamin triphosphate. Thiamin diphosphate + ADP <=> Thiamin triphosphate + AMP (R11319, EC 2.7.4.3). Catalysed by adenylate kinase: adk2 (ALANTH_0772), adk1 (ALANTH_0773).
Thiamine => 4-Amino-5-hydroxymethyl-2-methylpyrimidine + 5-(2-Hydroxyethyl)-4-methylthiazole. Thiamine + H2O <=> 4-Amino-5-hydroxymethyl-2-methylpyrimidine + 5-(2-Hydroxyethyl)-4-methylthiazole + H+ (R02133, EC 3.5.99.2). Catalysed by thiaminase (transcriptional activator TenA): ALANTH_0166.
4-Amino-5-aminomethyl-2-methylpyrimidine => 4-Amino-5-hydroxymethyl-2-methylpyrimidine. 4-Amino-5-aminomethyl-2-methylpyrimidine + H2O <=> 4-Amino-5-hydroxymethyl-2-methylpyrimidine + Ammonia (R09993, EC 3.5.99.2). Catalysed by thiaminase (transcriptional activator TenA): ALANTH_0166.
D-Glyceraldehyde 3-phosphate + Pyruvate => 1-Deoxy-D-xylulose 5-phosphate. Pyruvate + D-Glyceraldehyde 3-phosphate <=> 1-Deoxy-D-xylulose 5-phosphate + CO2 (R05636, EC 2.2.1.7). Catalysed by 1-deoxy-D-xylulose-5-phosphate synthase: dxs (ALANTH_2073).
[Enzyme]-cysteine + L-Cysteine => [Enzyme]-S-sulfanylcysteine. [Enzyme]-cysteine + L-Cysteine <=> [Enzyme]-S-sulfanylcysteine + L-Alanine (R07460, EC 2.8.1.7). Catalysed by cysteine desulfurase: ALANTH_1562.

The pathway described above: Thiamine metabolism - Aliarcobacter lanthieri
KEGG pathway alan00730
Class: Metabolism > Metabolism of cofactors and vitamins
